Organism: Arachis duranensis

Inferred computationally, by protein orthology, from the curated rice pathway; names of forms and residue numbers follow that pathway's proteins.

Steps in order:

1. Conversion of N-acetylglutamyl phosphate to N-acetyl-L-glutamate-5-semialdehyde
Reaction: N-acetylglutamyl-phosphate + NADPH -> N-acetyl-L-glutamate 5-semialdehyde + NADP+ + Pi
Compartment: plastid stroma
Catalyst: Aradu.3C582, N-acetyl-gamma-glutamyl-phosphate reductase (NADP+) activity (EC 1.2.1.38)
Where:
  N-acetylglutamyl-phosphate = N-acetyl-L-gamma-glutamyl phosphate
  N-acetyl-L-glutamate 5-semialdehyde = 2-acetamido-5-oxopentanoic acid
Followed by: step 2

2. Conversion of L-Glu to N-acetyl-L-ornithine
Reaction: L-Glu + N-acetyl-L-glutamate 5-semialdehyde -> N-acetyl-L-ornithine + 2OG
Compartment: plastid stroma
Catalyst: Aradu.5IQ6T, aspartate-semialdehyde dehydrogenase (NADP+) activity (EC 1.2.1.11)
Where:
  L-Glu = L-glutamate(1-)
  N-acetyl-L-ornithine = N(2)-acetyl-L-ornithine
  2OG = 2-oxoglutarate(2-)
Followed by: step 3, step 4

3. Synthesis of L-Ornithine catalyzed by acetyltransferase
Reaction: N-acetyl-L-ornithine + L-Glu -> L-Orn + NAcGlu
Compartment: plastid stroma
Catalyst: Aradu.U5M8T, L-glutamate N-acetyltransferase activity, acting on acetyl-L-ornithine as donor (EC 2.3.1.35)
Where:
  L-Orn = L-ornithinium(1+)
  NAcGlu = N-acetyl-L-glutamic acid
Followed by: step 5
Leads on, in another pathway, to: ornithine carbamoyltransferase; Ornithine carbamoyltransferase; ornithine carbamoyltransferase (L-ornithine to L-citrulline)

4. Synthesis of L-Ornithine catalyzed by deacetylase
Reaction: N-acetyl-L-ornithine + H2O -> L-Orn + CH3COO-
Compartment: plastid stroma
Catalyst: Aradu.N7LX6, acetylornithine deacetylase activity (EC 3.5.1.16)
Where:
  CH3COO- = acetic acid
Followed by: step 5
Leads on, in another pathway, to: ornithine carbamoyltransferase; ornithine carbamoyltransferase (L-ornithine to L-citrulline)

5. Conversion of L-Ornithine to L-citrulline
Reaction: L-Orn + CAP -> L-Cit + Pi
Compartment: plastid stroma
Catalyst: Aradu.MA8XX, ornithine carbamoyltransferase activity (EC 2.1.3.3)
Where:
  CAP = carbamoyl phosphate
  L-Cit = L-citrulline zwitterion
Follows, from another pathway: arginase
Followed by: step 6

6. Conversion of L-citrulline to L-argininosuccinate
Reaction: L-Asp + L-Cit + ATP -> N-(L-Arginino)succinate + PPi + adenosine 5'-monophosphate
Compartment: plastid stroma
Catalyst: Aradu.P7XZK, argininosuccinate synthase activity (EC 6.3.4.5)
Where:
  L-Asp = L-aspartate(1-)
  N-(L-Arginino)succinate = (N(omega)-L-arginino)succinate(1-)
Followed by: step 7

7. Synthesis of Arginine from L-argininosuccinate
Reaction: N-(L-Arginino)succinate -> L-Arg + FUMA
Compartment: plastid stroma
Catalyst: Aradu.VXG8Q, argininosuccinate lyase activity (EC 4.3.2.1)
Where:
  L-Arg = L-argininium(1+)
  FUMA = fumarate(1-)
Leads on, in another pathway, to: arginase; Conversion of arginine to ornithine

Genes (7): Aradu.3C582, Aradu.5IQ6T, Aradu.MA8XX, Aradu.N7LX6, Aradu.P7XZK, Aradu.U5M8T, Aradu.VXG8Q

These steps make up the pathway: Arginine biosynthesis
Plant Reactome R-ADU-1119263; GO: obsolete L-arginine biosynthetic process via ornithine (GO:0042450)

Parent pathway: Amino acid biosynthesis